MapMan bin: Phytohormone action > abscisic acid
Species: Oryza sativa Japonica Group
Database: MapMan bin assignment (MapMan store resource 541)
Identifier: 11.1
Parent bin: Phytohormone action
Child terms with annotated genes: Phytohormone action > abscisic acid > biosynthesis (14); Phytohormone action > abscisic acid > perception and signalling (26); Phytohormone action > abscisic acid > conjugation and degradation (3); Phytohormone action > abscisic acid > transport (1)

Phytohormone action > abscisic acid > biosynthesis (14):
LOC4334381, LOC4342932, LOC4348072, LOC4341801, LOC4349027, MHZ4, LOC4342930, LOC4334382, LOC9270250, LOC4334535, LOC4342479, LOC4342424, LOC4333566, LOC4335984

Phytohormone action > abscisic acid > perception and signalling (26):
LOC107276790, LOC107276820, LOC107278782, LOC4324039, LOC4324201, LOC4328916, LOC4329192, LOC4332321, LOC4332396, LOC4332548, LOC4332690, LOC4336878, LOC4338104, LOC4339083, LOC4339454, LOC4341193, LOC4341194, LOC4341308, LOC4342212, LOC4344148, LOC4347141, LOC4349472, LOC9270643, LOC9272602, LOC_Os07g01770,
PP2C53

Phytohormone action > abscisic acid > conjugation and degradation (3):
LOC4347261, LOC9269675, LOC4345810

Phytohormone action > abscisic acid > transport (1):
LOC4341378
